Pathway: O-Antigen repeat unit biosynthesis - Mammaliicoccus fleurettii
KEGG pathway sff00542
Organism: Mammaliicoccus fleurettii (Prokaryotes > Bacteria > Bacilli > Mammaliicoccus)
Derived from the reference map by orthology, which does not show that the pathway is active here.
Class: Metabolism > Glycan biosynthesis and metabolism

Genes
  FOB90_10000: undecaprenyl/decaprenyl-phosphate alpha-N-acetylglucosaminyl 1-phosphate transferase [K02851; EC 2.7.8.33, 2.7.8.35]
